Adenosylcobalamin biosynthesis in Amycolatopsis sulphurea

Class: Cofactor biosynthesis. Proteins placed by automatic annotation (unreviewed entries).

Sub-pathway: cob(II)yrinate a,c-diamide from precorrin-2 (aerobic route)
Step 9 of 10: hydrogenobyrinic acid a,c-diamide synthase (glutamine-hydrolyzing) (EC 6.3.5.9). Genes: cobB (ATK36_5228, A0A2A9FGY1)
  hydrogenobyrinate + 2 L-glutamine + 2 ATP + 2 H2O = hydrogenobyrinate a,c-diamide + 2 L-glutamate + 2 ADP + 2 phosphate + 2 H(+) [RHEA:12544]

Sub-pathway: adenosylcobalamin from cob(II)yrinate a,c-diamide
Step 2 of 7: corrinoid adenosyltransferase (EC 2.5.1.17). Genes: ATK36_4896 (A0A2A9FGL5)
  2 cob(II)yrinate a,c diamide + reduced [electron-transfer flavoprotein] + 2 ATP = 2 adenosylcob(III)yrinate a,c-diamide + 2 triphosphate + oxidized [electron-transfer flavoprotein] + 3 H(+) [RHEA:11528]
  2 cob(II)alamin + reduced [electron-transfer flavoprotein] + 2 ATP = 2 adenosylcob(III)alamin + 2 triphosphate + oxidized [electron-transfer flavoprotein] + 3 H(+) [RHEA:28671]
Step 5 of 7: adenosylcobinamide-phosphate guanylyltransferase (EC 2.7.7.62); adenosylcobinamide kinase (EC 2.7.1.156). Genes: ATK36_5232 (A0A2A9FHP3)
  adenosylcob(III)inamide phosphate + GTP + H(+) = adenosylcob(III)inamide-GDP + diphosphate [RHEA:22712]
  adenosylcob(III)inamide + GTP = adenosylcob(III)inamide phosphate + GDP + H(+) [RHEA:15765]
  adenosylcob(III)inamide + ATP = adenosylcob(III)inamide phosphate + ADP + H(+) [RHEA:15769]
Step 7 of 7: adenosylcobinamide-GDP ribazoletransferase (EC 2.7.8.26). Genes: cobS (ATK36_5230, A0A2A9FFU0)
  alpha-ribazole 5'-phosphate + adenosylcob(III)inamide-GDP = adenosylcob(III)alamin 5'-phosphate + GMP + H(+) [RHEA:23560]
  alpha-ribazole + adenosylcob(III)inamide-GDP = adenosylcob(III)alamin + GMP + H(+) [RHEA:16049]

Not placed at a step:
Other members. Genes: cobD (ATK36_2282, A0A2A9F754), ATK36_5219 (A0A2A9FEZ1), ATK36_5220 (A0A2A9FFS7), ATK36_5225 (A0A2A9FGH1), ATK36_5223 (A0A2A9FGZ8), cobD (ATK36_5233, A0A2A9FH09), ATK36_5224 (A0A2A9FHH3), cobQ (ATK36_5234, A0A2A9FHI3), cbiN (ATK36_0504, A0A2A9FZW1), cbiM (ATK36_0505, A0A2A9G2K2)
